MapMan bin: Cell cycle organisation > cell cycle control > cyclin-dependent regulation > cyclin activities > cyclin (SDS)
Species: Saccharum spontaneum
Database: MapMan bin assignment (PLAZA 5.0)
Identifier: 13.1.1.1.11
Parent bin: Cell cycle organisation > cell cycle control > cyclin-dependent regulation > cyclin activities

Genes assigned to this bin (3):
- Sspon.01G0036270-1B
- Sspon.01G0036270-1P
- Sspon.01G0036270-2C
